Organism: Eubacterium pyruvativorans. Proteins placed by automatic annotation (unreviewed entries).

Sub-pathway: protein N(6)-(lipoyl)lysine from lipoate
Step 1 of 2: lipoate--protein ligase (EC 6.3.1.20). Genes: SAMN05216508_11311 (A0A1I7H7H2)
  L-lysyl-[lipoyl-carrier protein] + (R)-lipoate + ATP = N(6)-[(R)-lipoyl]-L-lysyl-[lipoyl-carrier protein] + AMP + diphosphate + H(+) [RHEA:49288]

Pathway: protein lipoylation via exogenous pathway (protein modification) in Eubacterium pyruvativorans.
